FMN biosynthesis in Agelaius phoeniceus

Class: Cofactor biosynthesis. Proteins placed by automatic annotation (unreviewed entries).

Sub-pathway: FMN from riboflavin (ATP route)
Step 1 of 1: riboflavin kinase (EC 2.7.1.26). Genes: Rfk (AGEPHO_R10640, A0A7K7JHX9)
  riboflavin + ATP = FMN + ADP + H(+) [RHEA:14357]
